Organism: Gordonia soli NBRC 108243. Proteins placed by automatic annotation (unreviewed entries).

Sub-pathway: L-ectoine from L-aspartate 4-semialdehyde
Step 1 of 3: diaminobutyrate--2-oxoglutarate transaminase (EC 2.6.1.76). Genes: ectB (GS4_20_00920, M0QNL9)
  L-2,4-diaminobutanoate + 2-oxoglutarate = L-aspartate 4-semialdehyde + L-glutamate [RHEA:11160]
Step 2 of 3: diaminobutyrate acetyltransferase (EC 2.3.1.178). Genes: ectA (GS4_20_00910, M0QL57)
  L-2,4-diaminobutanoate + acetyl-CoA = (2S)-4-acetamido-2-aminobutanoate + CoA + H(+) [RHEA:16901]
Step 3 of 3: ectoine synthase (EC 4.2.1.108). Genes: ectC (GS4_20_00930, M0QKE0)
  (2S)-4-acetamido-2-aminobutanoate = L-ectoine + H2O [RHEA:17281]

Pathway: ectoine biosynthesis (amine and polyamine biosynthesis) in Gordonia soli NBRC 108243.
